Organism: Tessaracoccus aquimaris. Proteins placed by automatic annotation (unreviewed entries).

Sub-pathway: CDP-diacylglycerol from sn-glycerol 3-phosphate
Step 3 of 3: phosphatidate cytidylyltransferase (EC 2.7.7.41). Genes: BW730_03635 (A0A1Q2CKX2)
  a 1,2-diacyl-sn-glycero-3-phosphate + CTP + H(+) = a CDP-1,2-diacyl-sn-glycerol + diphosphate [RHEA:16229]

Pathway: CDP-diacylglycerol biosynthesis (phospholipid metabolism) in Tessaracoccus aquimaris.
